Cytoskeleton organisation > microfilament network > actin polymerisation > Arp2/3 actin polymerization initiation complex > component *(ArpC3)
Solanum tuberosum, MapMan bin assignment (Mercator4 v7, UniTato)

Identifier: 20.2.2.1.5
Parent bin: Cytoskeleton organisation > microfilament network > actin polymerisation > Arp2/3 actin polymerization initiation complex

Genes assigned to this bin (3):
- PGSC0003DMG400003270
- Soltu.DM.07G003010
- Sotub02g005160
